N-acetylmuramate degradation in Trichormus variabilis SAG 1403-4b

Class: Amino-sugar metabolism. Proteins placed by automatic annotation (unreviewed entries).

Member: N-acetylmuramic acid 6-phosphate etherase (EC 4.2.1.126). Genes: murQ (DSM107003_05670, A0A3S1CXP3)
  N-acetyl-D-muramate 6-phosphate + H2O = N-acetyl-D-glucosamine 6-phosphate + (R)-lactate [RHEA:26410]
